A KEGG organism pathway
Organism: Pseudodesulfovibrio sediminis (Prokaryotes > Bacteria > Thermodesulfobacteriota > Pseudodesulfovibrio)
Genes are placed on KEGG's reference pathway by orthology. The organism may not use every step.

## Reactions
- 5-Aminopentanoate <=> 5-Oxopentanoate. 5-Aminopentanoate + 2-Oxoglutarate <=> 5-Oxopentanoate + L-Glutamate (R02274, EC 2.6.1.48). Catalysed by 4-aminobutyrate aminotransferase / (S)-3-amino-2-methylpropionate transaminase / 5-aminovalerate transaminase: gabT (PSDVSF_30070).
- 5-Oxopentanoate <=> Glutarate. 5-Oxopentanoate + NAD+ + H2O <=> Glutarate + NADH + H+ (R02401, EC 1.2.1.20). Catalysed by succinate-semialdehyde dehydrogenase / glutarate-semialdehyde dehydrogenase: PSDVSF_13040.
- L-Lysine <=> D-Lysine (R00460, EC 5.1.1.10). Catalysed by amino-acid racemase: PSDVSF_10870.
- Enzyme N6-(dihydrolipoyl)lysine => Enzyme N6-(lipoyl)lysine. Enzyme N6-(dihydrolipoyl)lysine + NAD+ <=> Enzyme N6-(lipoyl)lysine + NADH + H+ (R07618, EC 1.8.1.4). Catalysed by dihydrolipoyl dehydrogenase: lpdA (PSDVSF_00250).
- Cadaverine => 5-Aminopentanal. Cadaverine + 2-Oxoglutarate <=> 5-Aminopentanal + L-Glutamate (R12214, EC 2.6.1.82). Catalysed by putrescine aminotransferase: patA_2 (PSDVSF_30000).
- D-Lysine <=> 6-Amino-2-oxohexanoate. D-Lysine + 2-Oxo acid <=> 6-Amino-2-oxohexanoate + D-Amino acid (R02851, EC 2.6.1.21). Catalysed by D-alanine transaminase: PSDVSF_31520.

This pathway is Lysine degradation - Pseudodesulfovibrio sediminis.
KEGG pathway psef00310
Class: Metabolism > Amino acid metabolism
